Paqr8
Organism: Mus musculus (translated from human by orthology)
Evidence: text mining, prediction, high-throughput screens or automatic expansion of pathway diagrams; not curated as such by hand
Identifier: Q80ZE5
Protein name: Membrane progestin receptor beta

Text-mined or predicted regulation:
Transcription factors without a cited paper, each regulates transcription of Paqr8: Cebpa [HOCOMOCO, JASPAR, PAZAR, DoRothEA confidence C]; Ctcf, E2f1, E2f4, Egr1, Ets1, Fos, Foxa1, Gata2, Gata3, Hnf4a, Runx1, Sox2, Stat1, Tfap2c [PAZAR, DoRothEA confidence D]